# beta-Lactam resistance - Empedobacter brevis
KEGG pathway ebv01501
Organism: Empedobacter brevis (Prokaryotes > Bacteria > Bacteroidota > Empedobacter)
Genes are placed on KEGG's reference pathway by orthology. The organism may not use every step.
Class: Human Diseases > Drug resistance: antimicrobial

## Interactions and regulation (reference wiring, genes placed by orthology)
* Key: -> activation, -| inhibition, => induced expression, =| repressed expression, --- binding, -+- dissociation, ..> indirect effect, -/- lost interaction, ... state change.
* F0358_09320 [nagZ] -| F0358_08105 [blaI] (indirect effect)
* F0358_08105 [blaI] =| bla
* bla -| beta-Lactam antibiotics
* beta-Lactam antibiotics -| F0358_04840 [mrcA]; mrdA; F0358_07510 [ftsI]; the complex of F0358_05730 [acrB] group (F0358_05730 [acrB], F0358_10355 [acrB], F0358_12300 [acrB], F0358_14290 [acrB], F0358_15355 [acrB]) + F0358_05725 [acrA] group (F0358_05725 [acrA], F0358_10350 [acrA], F0358_12295 [acrA], F0358_14285 [acrA], F0358_15360 [acrA]) + F0358_01340 [tolC] group (F0358_01340 [tolC], F0358_02875 [tolC], F0358_06530 [tolC], F0358_10345 [tolC], F0358_11320 [tolC], F0358_12795 [tolC], F0358_14295 [tolC], F0358_05735 [oprM], F0358_12305 [oprM], F0358_15350 [oprM])
* beta-Lactam antibiotics -> F0358_08100 [blaR1]
* F0358_08100 [blaR1] -| F0358_08105 [blaI]
* blaEBR -| beta-Lactam antibiotics

## Genes
* F0358_09320: glycoside hydrolase family 3 protein [K01207; EC 3.2.1.52]
* F0358_08100: M56 family metallopeptidase [K02172]
* F0358_08105: BlaI/MecI/CopY family transcriptional regulator [K02171]
* bla (F0358_00095): class [K17836; EC 3.5.2.6]
* bla (F0358_13190): class [K17836; EC 3.5.2.6]
* F0358_05725: efflux RND transporter periplasmic adaptor subunit [K03585]
* F0358_10350: efflux RND transporter periplasmic adaptor subunit [K03585]
* F0358_12295: efflux RND transporter periplasmic adaptor subunit [K03585]
* F0358_14285: efflux RND transporter periplasmic adaptor subunit [K03585]
* F0358_15360: efflux RND transporter periplasmic adaptor subunit [K03585]
* F0358_05730: efflux RND transporter permease subunit [K18138]
* F0358_10355: efflux RND transporter permease subunit [K18138]
* F0358_12300: efflux RND transporter permease subunit [K18138]
* F0358_14290: efflux RND transporter permease subunit [K18138]
* F0358_15355: efflux RND transporter permease subunit [K18138]
* F0358_05735: TolC family protein [K18139]
* F0358_12305: efflux transporter outer membrane subunit [K18139]
* F0358_15350: efflux transporter outer membrane subunit [K18139]
* F0358_01340: TolC family protein [K12340]
* F0358_02875: TolC family protein [K12340]
* F0358_06530: TolC family protein [K12340]
* F0358_10345: TolC family protein [K12340]
* F0358_11320: TolC family protein [K12340]
* F0358_12795: TolC family protein [K12340]
* F0358_14295: TolC family protein [K12340]
* F0358_04840: peptidoglycan glycosyltransferase [K05366; EC 2.4.99.28, 3.4.16.4]
* mrdA (F0358_08450): penicillin-binding protein 2 [K05515; EC 3.4.16.4]
* F0358_07510: transpeptidase family protein [K03587; EC 3.4.16.4]
* blaEBR (F0358_10305): EBR family subclass B1 metallo-beta-lactamase [K17837; EC 3.5.2.6]

## Modules complete in this genome
* beta-Lactam resistance, Bla system (M00627)
